One subsystem of 9838 (GEMsforTrophicLevels), a genome-scale metabolic model of Camelus dromedarius: 21 reactions and 26 genes.

1. HMR_4130, EC 2.7.1.6
   ATP + galactose -> ADP + alpha-D-galactose-1-phosphate + H+  (cytosol)
   Genes: GALK1 or GALK2

2. HMR_4131, EC 2.7.7.12
   glucose-1-phosphate + UDP-galactose <-> alpha-D-galactose-1-phosphate + UDP-glucose  (cytosol)
   Genes: GALT

3. HMR_8767, EC 2.7.7.12
   alpha-D-galactose-1-phosphate + H+ + UTP -> PPi + UDP-galactose  (cytosol)
   Genes: GALT

4. HMR_4128, EC 5.1.3.2
   UDP-galactose <-> UDP-glucose  (cytosol)
   Genes: GALE
   Evidence: PMID 191453, 845161

5. HMR_4132, EC 2.7.7.12
   galactose-1-phosphate + UDP-glucose -> glucose-1-phosphate + UDP-galactose  (cytosol)
   Genes: GALT
   Evidence: PMID 10993714

6. HMR_3944, EC 2.7.7.9
   glucose-1-phosphate + H+ + UTP -> PPi + UDP-glucose  (cytosol)
   Genes: UGP2
   Evidence: PMID 223665, 4433565, 4436332, 6318818, 6320876, 8612650

7. HMR_4303, EC 3.2.1.10, 3.2.1.20, 3.2.1.48
   H2O + sucrose -> fructose + glucose  (extracellular)
   Genes: SI or MGAM or GANC or GAA
   Evidence: PMID 12055199

8. HMR_4832, EC 3.2.1.23
   3-keto-beta-D-galactose + glucose <-> 3-ketolactose + H2O  (extracellular)
   Genes: GLB1L and GLB1 and LCT
   Evidence: PMID 3109378

9. Lactose: (Acceptor) 3-Oxidoreductase, EC 1.1.99.13
   lactose + NAD+ <-> 3-ketolactose + H+ + NADH  (extracellular)

10. HMR_4414, EC 2.7.1.6
   ATP + galactose -> ADP + galactose-1-phosphate + H+  (cytosol)
   Genes: GALK1 or FAM227B or GALK2
   Evidence: PMID 8908517

11. HMR_4415, EC 3.2.1.23, 3.2.1.108
   H2O + lactose -> galactose + glucose  (extracellular)
   Genes: GLB1L and GLB1 and LCT
   Evidence: PMID 6786877

12. HMR_4416, EC 3.2.1.22, 3.2.1.23
   galactosylglycerol + H2O -> galactose + glycerol  (extracellular)
   Genes: GLB1 or GLA
   Evidence: PMID 3569296

13. HMR_7674, EC 2.4.1.22
   glucose + UDP-galactose -> H+ + lactose + UDP  (Golgi apparatus)
   Genes: LALBA or B4GALT2 or B4GALT1

14. Ketohexokinase, EC 2.7.1.3
   ATP + D-tagatose -> ADP + D-tagatose-6-phosphate + H+  (cytosol)
   Genes: KHK

15. HMR_4774, EC 2.7.1.11
   CDP + H+ + tagatose-1,6-bisphosphate <-> CTP + D-tagatose-6-phosphate  (cytosol)
   Genes: PFKM or PFKL or PFKP
   Evidence: PMID 131802, 1810251, 193556, 2987258, 6091737

16. HMR_4775, EC 2.7.1.11
   D-tagatose-6-phosphate + ITP <-> H+ + IDP + tagatose-1,6-bisphosphate  (cytosol)
   Genes: PFKM or PFKL or PFKP
   Evidence: PMID 131802, 1810251

17. Fructose-Bisphosphate Aldolase, EC 4.1.2.13
   D-tagatose-6-phosphate <-> DHAP + glyceraldehyde  (cytosol)
   Genes: ENSCDRG00005007907 or ENSCDRG00005009835 or ALDOC or ALDOB

18. D-Tagatose 1-Phosphate D-Glyceraldehyde-3-Phosphate-Lyase, EC 4.1.2.13
   D-Tagatose 1-Phosphate <-> DHAP + glyceraldehyde  (cytosol)
   Genes: ALDOB
   Evidence: PMID 2996495, 6284103, 6298387

19. HMR_8764, EC 3.2.1.108
   H2O + lactose -> galactose + glucose  (lysosome)
   Genes: LCT

20. HMR_8766, EC 1.1.1.21
   galactose + H+ + NADPH <-> galactitol + NADP+  (cytosol)
   Genes: AKR1B1

21. Ketohexokinase (D-Tagatose), EC 2.7.1.3
   ATP + D-tagatose -> ADP + H+ + D-Tagatose 1-Phosphate  (cytosol)
   Genes: KHK
   Evidence: PMID 2996495, 6284103, 6298387

Genes: UGP2, GALE, GALK1, GALK2, GALT, SI, MGAM, GANC, GAA, FAM227B, GLB1L, GLB1, LCT, GLA, PFKM, PFKL, PFKP, LALBA, B4GALT2, B4GALT1, KHK, ENSCDRG00005007907, ENSCDRG00005009835, ALDOC, ALDOB, AKR1B1

Subsystem: Galactose metabolism